Prephenate biosynthesis in Xenorhabdus szentirmaii DSM 16338

Class: Metabolic intermediate biosynthesis. Proteins placed by automatic annotation (unreviewed entries).

Sub-pathway: prephenate from chorismate
Step 1 of 1: chorismate mutase (EC 5.4.99.5); prephenate dehydrogenase (EC 1.3.1.12). Genes: tyrA (XSR1_140014, W1IUM8)
  chorismate = prephenate [RHEA:13897]
  prephenate + NAD(+) = 3-(4-hydroxyphenyl)pyruvate + CO2 + NADH [RHEA:13869]
Step 1 of 1: chorismate mutase (EC 5.4.99.5); prephenate dehydratase (EC 4.2.1.51). Genes: pheA (XSR1_140011, W1IWE4)
  chorismate = prephenate [RHEA:13897]
  prephenate + H(+) = 3-phenylpyruvate + CO2 + H2O [RHEA:21648]
